Isopentenyl diphosphate biosynthesis via DXP pathway in Marinococcus luteus

Class: Isoprenoid biosynthesis. Proteins placed by automatic annotation (unreviewed entries).

Sub-pathway: isopentenyl diphosphate from 1-deoxy-D-xylulose 5-phosphate
Step 1 of 6: 1-deoxy-D-xylulose-5-phosphate reductoisomerase (EC 1.1.1.267). Genes: dxr (SAMN05421781_0255, A0A1H2QC45)
  2-C-methyl-D-erythritol 4-phosphate + NADP(+) = 1-deoxy-D-xylulose 5-phosphate + NADPH + H(+) [RHEA:13717]
Step 2 of 6: 2-C-methyl-D-erythritol 4-phosphate cytidylyltransferase (EC 2.7.7.60). Genes: ispD (SAMN05421781_3004, A0A1H2Y337)
  2-C-methyl-D-erythritol 4-phosphate + CTP + H(+) = 4-CDP-2-C-methyl-D-erythritol + diphosphate [RHEA:13429]
Step 3 of 6: 4-(cytidine 5'-diphospho)-2-C-methyl-D-erythritol kinase (EC 2.7.1.148). Genes: ispE (SAMN05421781_2233, A0A1H2W2J8)
  4-CDP-2-C-methyl-D-erythritol + ATP = 4-CDP-2-C-methyl-D-erythritol 2-phosphate + ADP + H(+) [RHEA:18437]
Step 4 of 6: 2-C-methyl-D-erythritol 2,4-cyclodiphosphate synthase (EC 4.6.1.12). Genes: ispF (SAMN05421781_3003, A0A1H2Y393)
  4-CDP-2-C-methyl-D-erythritol 2-phosphate = 2-C-methyl-D-erythritol 2,4-cyclic diphosphate + CMP [RHEA:23864]
Step 5 of 6: (E)-4-hydroxy-3-methylbut-2-enyl-diphosphate synthase (flavodoxin) (EC 1.17.7.3). Genes: ispG (SAMN05421781_0968, A0A1H2RZ45)
  (2E)-4-hydroxy-3-methylbut-2-enyl diphosphate + oxidized [flavodoxin] + H2O + 2 H(+) = 2-C-methyl-D-erythritol 2,4-cyclic diphosphate + reduced [flavodoxin] [RHEA:43604]
Step 6 of 6: 4-hydroxy-3-methylbut-2-enyl diphosphate reductase (EC 1.17.7.4). Genes: ispH (SAMN05421781_0977, A0A1H2S1A4)
  isopentenyl diphosphate + 2 oxidized [2Fe-2S]-[ferredoxin] + H2O = (2E)-4-hydroxy-3-methylbut-2-enyl diphosphate + 2 reduced [2Fe-2S]-[ferredoxin] + 2 H(+) [RHEA:24488]
  dimethylallyl diphosphate + 2 oxidized [2Fe-2S]-[ferredoxin] + H2O = (2E)-4-hydroxy-3-methylbut-2-enyl diphosphate + 2 reduced [2Fe-2S]-[ferredoxin] + 2 H(+) [RHEA:24825]
